Organism: Solanum lycopersicum
Source: MapMan bin assignment (PLAZA 5.0)

Biosynthesis (22):
- LOC101250306 (gibberellin 3-beta-dioxygenase 1-like)
- Solyc11g013353.1
- LOC101257646 (gibberellin 3-beta-dioxygenase 1-like)
- PHS1 (terpene synthase)
- LOC101267112 (ent-kaurene oxidase)
- Solyc01g080900.4
- Solyc01g093980.3
- CPS (copalyl diphosphate synthase)
- Solyc08g007050.2
- Solyc03g119910.4
- LOC101254497 (gibberellin 20 oxidase 2-like)
- Solyc03g124068.1
- LOC101257892 (gibberellin 3-beta-dioxygenase 1-like)
- Solyc08g005710.3
- Solyc08g005720.4
- 20ox-2 (gibberellin 20-oxidase-2)
- Solyc08g005640.4
- GAME4 (GLYCOALKALOID METABOLISM 4)
- GA20ox1 (gibberellin 20-oxidase-1)
- 20ox-3 (gibberellin 20-oxidase-3)
- Solyc09g009105.1
- GA3ox1 (gibberellin 3-beta-dioxygenase 1)

Perception and signal transduction (11):
- LOC101262934 (F-box protein SNE-like)
- GID2 (F-box protein GID2)
- Solyc09g065020.4
- GID1b-2 (gibberellin receptor GID1b-2)
- LOC101261388 (GRAS family protein RAM1-like)
- LOC101262579 (DELLA protein GAI-like)
- GID1b-1 (gibberellin receptor GID1b-1)
- LOC101257863 (F-box protein SNE-like)
- GID1ac (gibberellin receptor GID1ac)
- GAI (DELLA protein GAI)
- Solyc10g086380.1

Modification and degradation (13):
GA2ox1 GA2ox2 GA2ox4 GA2ox5 LOC101249999 LOC101250444 LOC101252918 LOC101259698 LOC101260363 Solyc01g058030.2 Solyc02g070430.3 Solyc06g082730.2 Solyc10g007570.4

Transport (1):
- LOC101257261 (protein NRT1/ PTR FAMILY 3.1)

MapMan bin: Phytohormone action > gibberellin
Identifier: 11.6
Parent bin: Phytohormone action
Child terms with annotated genes: Phytohormone action > gibberellin > biosynthesis (22); Phytohormone action > gibberellin > perception and signal transduction (11); Phytohormone action > gibberellin > modification and degradation (13); Phytohormone action > gibberellin > transport (1)
